EMBL GEMs Mycoplasma anseris ATCC 49234: Cysteine Metabolism
Organism: Mycoplasma anseris ATCC 49234
4 reactions and 2 genes.
The model file names no subsystems; reactions are grouped by the subsystem or pathway that their identifiers have in BiGG, VMH, KEGG or MetaCyc, so a group may be only a fragment of its pathway.

reaction | equation | compartment | EC | gene rule | PMID
AMPTASECG: Alanyl aminopeptidase (cys-gly) | Cys-Gly + H2O => L-Cysteine + Glycine | cytosol | 3.4.13.18 | WP_033178600.1 | -
CYSDSF: Cysteine desulfurase | L-Cysteine => L-Alanine + Sulfur | cytosol | - | - | -
SADT2: Sulfate adenyltransferase | ATP + GTP + H2O + Sulfate => Adenosine 5'-phosphosulfate + GDP + Phosphate + Diphosphate | cytosol | 2.7.7.4 | WP_033178719.1 | -
SULR: Sulfite reductase  NADPH2 | 5 H+ + 3 Nicotinamide adenine dinucleotide phosphate - reduced + Sulfite => 3 H2O + Hydrogen sulfide + 3 Nicotinamide adenine dinucleotide phosphate | cytosol | 1.8.1.2 | - | -